Organism: Chondrus crispus
Source: MapMan bin assignment (Mercator4 X4, Ensembl Plants 39)

Component (1):
CHC_T00000205001

Component (1):
- CHC_T00000670001 (hypothetical protein)

MapMan bin: RNA processing > RNA modification > rRNA/tRNA methylation > TRM8-TRM82 tRNA guanosine-methyltransferase complex
Identifier: 16.7.7.6
Parent bin: RNA processing > RNA modification > rRNA/tRNA methylation
Child terms with annotated genes: RNA processing > RNA modification > rRNA/tRNA methylation > TRM8-TRM82 tRNA guanosine-methyltransferase complex > TRM8 component (1); RNA processing > RNA modification > rRNA/tRNA methylation > TRM8-TRM82 tRNA guanosine-methyltransferase complex > TRM82 component (1)
